One subsystem of EMBL GEMs Flavobacterium frigoris DSM 15719, a genome-scale metabolic model of Flavobacterium frigoris DSM 15719: 15 reactions and 9 genes.
The model file names no subsystems; reactions are grouped by the subsystem or pathway that their identifiers have in BiGG, VMH, KEGG or MetaCyc, so a group may be only a fragment of its pathway.

reaction | equation | compartment | EC | gene rule | PMID
Tetrahydrodipicolinate acetyltransferase | Acetyl-CoA + H2O + 2,3,4,5-Tetrahydrodipicolinate -> CoA + N Acetyl L 2 amino 6 oxopimelate | cytosol | 2.3.1.-, 2.3.1.89 | WP_074724519.1 | -
Acetyl L L diaminopimelate aminotransferase | L-Glutamate + N Acetyl L 2 amino 6 oxopimelate -> 2-Oxoglutarate + N6 Acetyl LL 2 6 diaminopimelate | cytosol | - | - | -
N6 acetyl LL 2 6 diaminoheptanedioate amidohydrolase | H2O + N6 Acetyl LL 2 6 diaminopimelate <-> LL-2,6-Diaminoheptanedioate + Acetate | cytosol | - | WP_074724108.1 | -
Arginase | L-Arginine + H2O -> Urea + L Ornithine | cytosol | 3.5.3.1 | WP_074724478.1 | -
Ornithine carbamoyltransferase | Carbamoyl phosphate + L Ornithine <-> L-Citrulline + H+ + Phosphate | cytosol | 2.1.3.3 | - | -
Dihydroxy acid dehydratase  2 3 dihydroxy 3 methylpentanoate | (R)-2,3-Dihydroxy-3-methylpentanoate -> H2O + R 2 Oxo 3 methylpentanoate | cytosol | - | - | -
Isoleucine dehydrogenase | H2O + L-Isoleucine + NAD+ <-> H+ + NADH + Ammonium + R 2 Oxo 3 methylpentanoate | cytosol | 1.4.1.20, 1.4.1.9 | WP_074723929.1 | -
Imidazole glycerol 3 phosphate synthase | L-Glutamine + 5-[(5-phospho-1-deoxyribulos-1-ylamino)methylideneamino]-1-(5-phosphoribosyl)imidazole-4-carboxamide -> 5-Amino-1-(5-Phospho-D-ribosyl)imidazole-4-carboxamide + D-erythro-1-(Imidazol-4-yl)glycerol 3-phosphate + L-Glutamate + 2 H+ | cytosol | 2.4.2.-, 4.1.3.-, 4.3.2. | WP_074723267.1 | -
Histidinol phosphate transaminase | L-Glutamate + 3-(Imidazol-4-yl)-2-oxopropyl phosphate -> 2-Oxoglutarate + H+ + L-Histidinol phosphate | cytosol | 2.6.1.9 | WP_074723287.1 | -
Imidazolonepropionase | H2O + 4-Imidazolone-5-propanoate -> N-Formimidoyl-L-glutamate | cytosol | 3.5.2, 3.5.2.7 | WP_074722365.1 | -
Methylmalonate semialdehyde dehydrogenase  acylating | CoA + NAD+ + S Methylmalonate semialdehyde -> CO2 + NADH + Propanoyl-CoA | cytosol | - | - | -
O succinylhomoserine lyase  methanethiol | O-Succinyl-L-homoserine + Methanethiol -> H+ + L-Methionine + Succinate | cytosol | 4.2.99.9 | - | -
L methionine S oxide reductase  H2O2 | Hydrogen peroxide + L-Methionine -> H2O + L Methionine S oxide | cytosol | - | WP_074723171.1 | -
L methionine S oxide reductase  trdrd | Reduced thioredoxin + L Methionine S oxide -> H2O + L-Methionine + Oxidized thioredoxin | cytosol | 1.8.4.13, 1.8.4.14 | WP_074723171.1 | -
Tryptophanase  L cysteine | L-Cysteine + H2O -> H+ + Hydrogen sulfide + Ammonium + Pyruvate | cytosol | 4.4.1.1, 4.4.1.28, 4.4.1.8 | WP_074720581.1 | -

Genes: WP_074724108.1, WP_074724519.1, WP_074724478.1, WP_074723287.1, WP_074723267.1, WP_074723929.1, WP_074722365.1, WP_074723171.1, WP_074720581.1

Subsystem: Amino acids and related molecules